Organism: [Bacteroides] pectinophilus ATCC 43243
Category: Metabolite Pathway / Metabolic
Propagated by homology from SMP0290488

Summary
The benzoate catabolism pathway is a key metabolic pathway that allows bacteria to utilize benzoate as a carbon source and involves the conversion of benzoate into intermediates that can enter the citric acid cycle. The benABCD operon responsible contains 4 genes benA, benB, benC, benD. The operon is activated by the benM gene which encodes for a transcriptional regulator and is outside of this operon. This operon is activated in the presence of benzoate, which binds to the transcriptional regulator, enhancing its ability to bind the promoter and facilitate RNA polymerase recruitment, thus initiating transcription. benA encodes benzoate 1,2-dioxygenase alpha subunit, which is part of the enzyme complex that catalyzes the initial dioxygenation of benzoate to form catechol which enters the catechil ortho-cleavage pathway and eventually feeds the TCA cycle. benB encodes benzoate 1,2-dioxygenase beta subunit, which works in conjunction with BenA to catalyze the same reaction. benC encodes a reductase that reduces NAD to NADH which is required in the BenAB complex for the dioxygenation reaction to form dihydrodiol. benD encodes cis-1,2-dihydroxycyclohexa-3,5-diene-1-carboxylate dehydrogenase, which converts the intermediate product (dihydrodiol) into catechol. Additionally, the operon is influenced by benK and benP which are also outside of the operon and encode for membrane transporters involved in the uptake of benzoate into the cell.

Proteins
RpoA

Genes in the diagram
rpoA, rpoZ, rpoB, BACPEC_02990, BACPEC_02955, BACPEC_01920, BACPEC_02771, BACPEC_02564, pyrK, BACPEC_00791, BACPEC_03203

Compounds and other labels in the diagram
Benzoic acid; Carbon dioxide; Carboxylate; Catechol; cis,cis-Muconic acid; Hydrogen Ion; NAD; NADH; Oxidized ferredoxin; Oxygen; Promoter; Reduced ferredoxin

Pathway: Benzoate Catabolism Pathway (benABCD Operon Activation) (SMP0536898)